Glycogen biosynthesis in Megasphaera paucivorans

Class: Glycan biosynthesis. Proteins placed by automatic annotation (unreviewed entries).

Member: glucose-1-phosphate adenylyltransferase (EC 2.7.7.27). Genes: glgC (SAMN05660299_00446, A0A1G9RF77)
  alpha-D-glucose 1-phosphate + ATP + H(+) = ADP-alpha-D-glucose + diphosphate [RHEA:12120]
Member: starch synthase (EC 2.4.1.21). Genes: glgA (SAMN05660299_00442, A0A1G9RF51)
  [(1->4)-alpha-D-glucosyl](n) + ADP-alpha-D-glucose = [(1->4)-alpha-D-glucosyl](n+1) + ADP + H(+) [RHEA:18189]
Other members. Genes: glgB (SAMN05660299_00443, A0A1G9RF41)
